CTP biosynthesis via de novo pathway in Gonium pectorale

Class: Pyrimidine metabolism. Proteins placed by automatic annotation (unreviewed entries).

Sub-pathway: CTP from UDP
Step 2 of 2: CTP synthase (glutamine hydrolyzing) (EC 6.3.4.2). Genes: GPECTOR_20g538 (A0A150GIP7), GPECTOR_20g539 (A0A150GIQ0)
  UTP + L-glutamine + ATP + H2O = CTP + L-glutamate + ADP + phosphate + 2 H(+) [RHEA:26426]

Not placed at a step:
Other members. Genes: GPECTOR_102g71 (A0A150FZW5)
